Terpenoid backbone biosynthesis - Niabella soli
KEGG pathway nso00900
Organism: Niabella soli (Prokaryotes > Bacteria > Bacteroidota > Niabella)
Genes are placed on KEGG's reference pathway by orthology. The organism may not use every step.
Class: Metabolism > Metabolism of terpenoids and polyketides

C5 isoprenoid biosynthesis, non-mevalonate pathway (module M00096, partly present):
1. D-Glyceraldehyde 3-phosphate + Pyruvate <=> 1-Deoxy-D-xylulose 5-phosphate. Pyruvate + D-Glyceraldehyde 3-phosphate <=> 1-Deoxy-D-xylulose 5-phosphate + CO2 (R05636, EC 2.2.1.7). Catalysed by 1-deoxy-D-xylulose-5-phosphate synthase: NIASO_09780.
2. 1-Deoxy-D-xylulose 5-phosphate => 2-C-Methyl-D-erythritol 4-phosphate. 2-C-Methyl-D-erythritol 4-phosphate + NADP+ <=> 1-Deoxy-D-xylulose 5-phosphate + NADPH + H+ (R05688, EC 1.1.1.267). Catalysed by 1-deoxy-D-xylulose-5-phosphate reductoisomerase: NIASO_20390.
3. 2-C-Methyl-D-erythritol 4-phosphate => 4-(Cytidine 5'-diphospho)-2-C-methyl-D-erythritol. Reaction R05633. No gene is listed for this step.
4. 4-(Cytidine 5'-diphospho)-2-C-methyl-D-erythritol => 2-Phospho-4-(cytidine 5'-diphospho)-2-C-methyl-D-erythritol. 4-(Cytidine 5'-diphospho)-2-C-methyl-D-erythritol + ATP <=> 2-Phospho-4-(cytidine 5'-diphospho)-2-C-methyl-D-erythritol + ADP (R05634, EC 2.7.1.148). Catalysed by 4-diphosphocytidyl-2-C-methyl-D-erythritol kinase: NIASO_05455.
5. 2-Phospho-4-(cytidine 5'-diphospho)-2-C-methyl-D-erythritol => 2-C-Methyl-D-erythritol 2,4-cyclodiphosphate. 2-Phospho-4-(cytidine 5'-diphospho)-2-C-methyl-D-erythritol <=> 2-C-Methyl-D-erythritol 2,4-cyclodiphosphate + CMP (R05637, EC 4.6.1.12). Catalysed by 2-C-methyl-D-erythritol 2,4-cyclodiphosphate synthase: NIASO_11990.
6. 2-C-Methyl-D-erythritol 2,4-cyclodiphosphate => 1-Hydroxy-2-methyl-2-butenyl 4-diphosphate. 2-C-Methyl-D-erythritol 2,4-cyclodiphosphate + 2 Reduced ferredoxin <=> 1-Hydroxy-2-methyl-2-butenyl 4-diphosphate + H2O + 2 Oxidized ferredoxin (R08689, EC 1.17.7.1). Catalysed by (E)-4-hydroxy-3-methylbut-2-enyl-diphosphate synthase: NIASO_13385. Alternatively: 1-Hydroxy-2-methyl-2-butenyl 4-diphosphate + H2O + Oxidized flavodoxin <=> 2-C-Methyl-D-erythritol 2,4-cyclodiphosphate + Reduced flavodoxin (R10859, EC 1.17.7.3). Catalysed by (E)-4-hydroxy-3-methylbut-2-enyl-diphosphate synthase: NIASO_13385.
7. 1-Hydroxy-2-methyl-2-butenyl 4-diphosphate => Isopentenyl diphosphate. 1-Hydroxy-2-methyl-2-butenyl 4-diphosphate + 2 Reduced ferredoxin + 2 H+ <=> Isopentenyl diphosphate + 2 Oxidized ferredoxin + H2O (R05884, EC 1.17.7.4). Catalysed by 4-hydroxy-3-methylbut-2-en-1-yl diphosphate reductase: NIASO_08720.
8. Isopentenyl diphosphate <=> Dimethylallyl diphosphate. Reaction R01123. No gene is listed for this step.

C10-C20 isoprenoid biosynthesis, bacteria (module M00364, partly present):
1. Dimethylallyl diphosphate + Isopentenyl diphosphate => Geranyl diphosphate. Dimethylallyl diphosphate + Isopentenyl diphosphate <=> Diphosphate + Geranyl diphosphate (R01658, EC 2.5.1.1). Catalysed by geranylgeranyl diphosphate synthase, type II: NIASO_04570.
2. Geranyl diphosphate + Isopentenyl diphosphate => trans,trans-Farnesyl diphosphate. Geranyl diphosphate + Isopentenyl diphosphate <=> Diphosphate + trans,trans-Farnesyl diphosphate (R02003, EC 2.5.1.10). Catalysed by geranylgeranyl diphosphate synthase, type II: NIASO_04570.
3. trans,trans-Farnesyl diphosphate + Isopentenyl diphosphate => Geranylgeranyl diphosphate. trans,trans-Farnesyl diphosphate + Isopentenyl diphosphate <=> Diphosphate + Geranylgeranyl diphosphate (R02061, EC 2.5.1.29). Catalysed by geranylgeranyl diphosphate synthase, type II: NIASO_04570.

Further reactions:
- Acetyl-CoA <=> Acetoacetyl-CoA. 2 Acetyl-CoA <=> CoA + Acetoacetyl-CoA (R00238, EC 2.3.1.9). Catalysed by acetyl-CoA C-acetyltransferase: NIASO_04510.
- trans-Anhydromevalonate 5-phosphate => Isopentenyl phosphate. trans-Anhydromevalonate 5-phosphate <=> Isopentenyl phosphate + CO2 (R12895, EC 4.1.1.126). Catalysed by flavin prenyltransferase: NIASO_02220.
- 1-Hydroxy-2-methyl-2-butenyl 4-diphosphate => Dimethylallyl diphosphate. Dimethylallyl diphosphate + 2 Oxidized ferredoxin + H2O <=> 1-Hydroxy-2-methyl-2-butenyl 4-diphosphate + 2 Reduced ferredoxin + 2 H+ (R08210, EC 1.17.7.4). Catalysed by 4-hydroxy-3-methylbut-2-en-1-yl diphosphate reductase: NIASO_08720.
- trans,trans-Farnesyl diphosphate => di-trans,poly-cis-Undecaprenyl diphosphate. trans,trans-Farnesyl diphosphate + 8 Isopentenyl diphosphate <=> di-trans,poly-cis-Undecaprenyl diphosphate + 8 Diphosphate (R06447, EC 2.5.1.31). Catalysed by undecaprenyl diphosphate synthase: NIASO_18060.
- trans,trans-Farnesyl diphosphate => all-trans-Octaprenyl diphosphate. trans,trans-Farnesyl diphosphate + 5 Isopentenyl diphosphate <=> all-trans-Octaprenyl diphosphate + 5 Diphosphate (R09248, EC 2.5.1.90). Catalysed by octaprenyl-diphosphate synthase: NIASO_18880.
